Bpgm
Organism: Mus musculus (translated from human by orthology)
Evidence: text mining, prediction, high-throughput screens or automatic expansion of pathway diagrams; not curated as such by hand
Identifier: P15327
Protein name: Bisphosphoglycerate mutase

Text-mined or predicted regulation:
1. Transcription factors without a cited paper, each regulates transcription of Bpgm: Cebpa, Ctcf, Egr1, Ets1, Foxa1, Gata3, Hnf4a, Mitf, Stat1, Tfap2c, Vdr [PAZAR, DoRothEA confidence D]; Cebpz, Irf3 [ReMap, DoRothEA confidence D]; E2f1, Gata2 [HOCOMOCO, PAZAR, DoRothEA confidence C]; Ebf1, Nfya, Nfyb [ENCODE-proximal]; Fos [ENCODE-proximal, PAZAR, DoRothEA confidence D]; Sp2 [ENCODE-proximal, ReMap, DoRothEA confidence D]